Valine, leucine, and isoleucine metabolism in Lactobacillus parafarraginis DSM 18390 JCM 14109
Subsystem of EMBL GEMs Lactobacillus parafarraginis DSM 18390 JCM 14109, a genome-scale metabolic model of Lactobacillus parafarraginis DSM 18390 JCM 14109. It holds 13 reactions and 5 genes.
The model file names no subsystems; reactions are grouped by the subsystem or pathway that their identifiers have in BiGG, VMH, KEGG or MetaCyc, so a group may be only a fragment of its pathway.

1. Acetolactate synthase (ACLS), EC 2.2.1.6
   H+ + 2 Pyruvate → (S)-2-Acetolactate + CO2  (cytosol)

2. Ketol-acid reductoisomerase (2,3-dihydroxy-3-methylbutanoate) (KARA1), EC 1.1.1.86
   (R)-2,3-Dihydroxy-3-methylbutanoate + NADP+ ⇌ (S)-2-Acetolactate + H+ + NADPH  (cytosol)
   Genes: WP_054733253.1

3. Isoleucine transaminase (ILETA), EC 2.6.1.42
   2-Oxoglutarate + L-Isoleucine ⇌ (S)-3-Methyl-2-oxopentanoate + L-Glutamate  (cytosol)
   Genes: WP_054733783.1

4. Leucine transaminase (LEUTA), EC 2.6.1.67
   2-Oxoglutarate + L-Leucine ⇌ 4-Methyl-2-oxopentanoate + L-Glutamate  (cytosol)
   Genes: WP_054733783.1

5. Valine transaminase (VALTA), EC 2.6.1.6
   2-Oxoglutarate + L-Valine ⇌ 3-Methyl-2-oxobutanoate + L-Glutamate  (cytosol)
   Genes: WP_054733783.1

6. 2-isopropylmalate synthase (IPPS), EC 2.3.3.13
   3-Methyl-2-oxobutanoate + Acetyl-CoA + H2O → 3-Carboxy-3-hydroxy-4-methylpentanoate + CoA + H+  (cytosol)
   Genes: WP_054735796.1

7. 2-isopropylmalate hydratase (IPPMIb), EC 4.2.1.33
   2-Isopropylmaleate + H2O ⇌ 3-Carboxy-3-hydroxy-4-methylpentanoate  (cytosol)

8. 3-isopropylmalate dehydrogenase (IPMD), EC 1.1.1.85
   3-Carboxy-2-hydroxy-4-methylpentanoate + NAD+ → 3-Carboxy-4-methyl-2-oxopentanoate + H+ + NADH  (cytosol)
   Genes: WP_054735793.1

9. 2-Oxo-4-methyl-3-carboxypentanoate decarboxylation (OMCDC), EC 1.1.1.85
   3-Carboxy-4-methyl-2-oxopentanoate + H+ → 4-Methyl-2-oxopentanoate + CO2  (cytosol)
   Genes: WP_054735793.1 (can also be spontaneous)

10. 3-isopropylmalate dehydratase (IPPMIa), EC 4.2.1.33
   3-Carboxy-2-hydroxy-4-methylpentanoate ⇌ 2-Isopropylmaleate + H2O  (cytosol)

11. L-threonine deaminase (THRD_L), EC 4.3.1.19
   L-Threonine → 2-Oxobutanoate + Ammonium  (cytosol)
   Genes: WP_054733262.1

12. 2-aceto-2-hydroxybutanoate synthase (ACHBS), EC 2.2.1.6
   2-Oxobutanoate + H+ + Pyruvate → (S)-2-Aceto-2-hydroxybutanoate + CO2  (cytosol)

13. Ketol-acid reductoisomerase (2-Acetolactate) (KARA2), EC 1.1.1.86
   (S)-2-Aceto-2-hydroxybutanoate + H+ + NADPH ⇌ (R)-2,3-Dihydroxy-3-methylpentanoate + NADP+  (cytosol)
   Genes: WP_054733253.1